Adenosylcobalamin biosynthesis in Paraburkholderia largidicola

Class: Cofactor biosynthesis. Proteins placed by automatic annotation (unreviewed entries).

Sub-pathway: cob(II)yrinate a,c-diamide from precorrin-2 (aerobic route)
Step 1 of 10: precorrin-2 C(20)-methyltransferase (EC 2.1.1.130). Genes: cobI (PPGU16_35250, A0A7I8BQ92)
  precorrin-2 + S-adenosyl-L-methionine = precorrin-3A + S-adenosyl-L-homocysteine + H(+) [RHEA:16841]

Sub-pathway: cob(II)yrinate a,c-diamide from sirohydrochlorin (anaerobic route)
Step 6 of 10: cobalt-precorrin-5B (C(1))-methyltransferase (EC 2.1.1.195). Genes: cbiD (PPGU16_35290, A0A7I8BPB1)
  Co-precorrin-5B + S-adenosyl-L-methionine = Co-precorrin-6A + S-adenosyl-L-homocysteine [RHEA:26285]

Sub-pathway: adenosylcobalamin from cob(II)yrinate a,c-diamide
Step 2 of 7: corrinoid adenosyltransferase (EC 2.5.1.17). Genes: cobO (PPGU16_35130, A0A7I8BNX8)
  2 cob(II)yrinate a,c diamide + reduced [electron-transfer flavoprotein] + 2 ATP = 2 adenosylcob(III)yrinate a,c-diamide + 2 triphosphate + oxidized [electron-transfer flavoprotein] + 3 H(+) [RHEA:11528]
  2 cob(II)alamin + reduced [electron-transfer flavoprotein] + 2 ATP = 2 adenosylcob(III)alamin + 2 triphosphate + oxidized [electron-transfer flavoprotein] + 3 H(+) [RHEA:28671]
Step 5 of 7: adenosylcobinamide-phosphate guanylyltransferase (EC 2.7.7.62); adenosylcobinamide kinase (EC 2.7.1.156). Genes: cobU (PPGU16_23980, A0A7I8BMA4)
  adenosylcob(III)inamide phosphate + GTP + H(+) = adenosylcob(III)inamide-GDP + diphosphate [RHEA:22712]
  adenosylcob(III)inamide + ATP = adenosylcob(III)inamide phosphate + ADP + H(+) [RHEA:15769]
  adenosylcob(III)inamide + GTP = adenosylcob(III)inamide phosphate + GDP + H(+) [RHEA:15765]
Step 7 of 7: adenosylcobinamide-GDP ribazoletransferase (EC 2.7.8.26). Genes: cobS (PPGU16_24030, A0A7I8BKS9)
  alpha-ribazole 5'-phosphate + adenosylcob(III)inamide-GDP = adenosylcob(III)alamin 5'-phosphate + GMP + H(+) [RHEA:23560]
  alpha-ribazole + adenosylcob(III)inamide-GDP = adenosylcob(III)alamin + GMP + H(+) [RHEA:16049]

Not placed at a step:
Member: threonine-phosphate decarboxylase (EC 4.1.1.81). Genes: cobC (PPGU16_24000, A0A7I8BLL8)
  O-phospho-L-threonine + H(+) = (R)-1-aminopropan-2-yl phosphate + CO2 [RHEA:11492]
Other members. Genes: cobD_1 (PPGU16_08450, A0A7I8BH61), cobD_2 (PPGU16_23990, A0A7I8BL14), cobQ (PPGU16_23970, A0A7I8BMI3), cobJ (PPGU16_35240, A0A7I8BNY0), cobM (PPGU16_35310, A0A7I8BP45), cobK (PPGU16_35300, A0A7I8BPP2), cobH (PPGU16_35260, A0A7I8BQ80), cobL (PPGU16_35280, A0A7I8BQK9)
